Organism: Caldibacillus debilis GB1. Proteins placed by automatic annotation (unreviewed entries).

Sub-pathway: dimethylallyl diphosphate from (2E)-4-hydroxy-3-methylbutenyl diphosphate
Step 1 of 1: 4-hydroxy-3-methylbut-2-enyl diphosphate reductase (EC 1.17.7.4). Genes: ispH (Cdeb_00678, A0A420VE37)
  isopentenyl diphosphate + 2 oxidized [2Fe-2S]-[ferredoxin] + H2O = (2E)-4-hydroxy-3-methylbut-2-enyl diphosphate + 2 reduced [2Fe-2S]-[ferredoxin] + 2 H(+) [RHEA:24488]
  dimethylallyl diphosphate + 2 oxidized [2Fe-2S]-[ferredoxin] + H2O = (2E)-4-hydroxy-3-methylbut-2-enyl diphosphate + 2 reduced [2Fe-2S]-[ferredoxin] + 2 H(+) [RHEA:24825]

Pathway: dimethylallyl diphosphate biosynthesis (isoprenoid biosynthesis) in Caldibacillus debilis GB1.
